# Fatty acid biosynthesis - Mycolicibacterium aubagnense
KEGG pathway maub00061
Organism: Mycolicibacterium aubagnense (Prokaryotes > Bacteria > Actinomycetota > Mycolicibacterium)
Genes are placed on KEGG's reference pathway by orthology. The organism may not use every step.
Only part of this genome's gene assignments is listed here.
Class: Metabolism > Lipid metabolism

[Fatty acid biosynthesis, elongation (module M00083, complete in this genome)]
1. Acetyl-[acyl-carrier protein] + Malonyl-[acyl-carrier protein] => Acetoacetyl-[acp]. Acetyl-[acyl-carrier protein] + Malonyl-[acyl-carrier protein] <=> Acetoacetyl-[acp] + CO2 + Acyl-carrier protein (R04355, EC 2.3.1.179, 2.3.1.86, 2.3.1.-). Catalysed by fatty acid synthase subunit alpha, fungi type: MAUB_47630; 3-oxoacyl-[acyl-carrier-protein] synthase II: MAUB_58680; fatty acid synthase, bacteria type: MAUB_47620.
2. Acetoacetyl-[acp] <=> (3R)-3-Hydroxybutanoyl-[acyl-carrier protein]. (3R)-3-Hydroxybutanoyl-[acyl-carrier protein] + NADP+ <=> Acetoacetyl-[acp] + NADPH + H+ (R04533, EC 1.1.1.100, 2.3.1.86, 2.3.1.-). Catalysed by 3-oxoacyl-[acyl-carrier protein] reductase: fabG_7 (MAUB_36280); fatty acid synthase subunit alpha, fungi type: MAUB_47630; fatty acid synthase, bacteria type: MAUB_47620.
3. (3R)-3-Hydroxybutanoyl-[acyl-carrier protein] <=> But-2-enoyl-[acyl-carrier protein]. (3R)-3-Hydroxybutanoyl-[acyl-carrier protein] <=> But-2-enoyl-[acyl-carrier protein] + H2O (R04428, EC 2.3.1.-). Catalysed by fatty acid synthase, bacteria type: MAUB_47620.
4. But-2-enoyl-[acyl-carrier protein] <=> Butyryl-[acp]. Butyryl-[acp] + NAD+ <=> But-2-enoyl-[acyl-carrier protein] + NADH + H+ (R04429, EC 2.3.1.-). Catalysed by fatty acid synthase, bacteria type: MAUB_47620.
5. Butyryl-[acp] + Malonyl-[acyl-carrier protein] => 3-Oxohexanoyl-[acp]. Butyryl-[acp] + Malonyl-[acyl-carrier protein] <=> 3-Oxohexanoyl-[acp] + CO2 + Acyl-carrier protein (R04952, EC 2.3.1.179, 2.3.1.86, 2.3.1.-). Catalysed by fatty acid synthase subunit alpha, fungi type: MAUB_47630; 3-oxoacyl-[acyl-carrier-protein] synthase II: MAUB_58680; fatty acid synthase, bacteria type: MAUB_47620.
6. 3-Oxohexanoyl-[acp] <=> (3R)-3-Hydroxyhexanoyl-[acyl-carrier protein]. (3R)-3-Hydroxyhexanoyl-[acyl-carrier protein] + NADP+ <=> 3-Oxohexanoyl-[acp] + NADPH + H+ (R04953, EC 1.1.1.100, 2.3.1.86, 2.3.1.-). Catalysed by 3-oxoacyl-[acyl-carrier protein] reductase: fabG_7; fatty acid synthase subunit alpha, fungi type: MAUB_47630; fatty acid synthase, bacteria type: MAUB_47620.
7. (3R)-3-Hydroxyhexanoyl-[acyl-carrier protein] <=> trans-Hex-2-enoyl-[acp]. (3R)-3-Hydroxyhexanoyl-[acyl-carrier protein] <=> trans-Hex-2-enoyl-[acp] + H2O (R04954, EC 2.3.1.-). Catalysed by fatty acid synthase, bacteria type: MAUB_47620.
8. trans-Hex-2-enoyl-[acp] <=> Hexanoyl-[acp]. Hexanoyl-[acp] + NAD+ <=> trans-Hex-2-enoyl-[acp] + NADH + H+ (R04955, EC 2.3.1.-). Catalysed by fatty acid synthase, bacteria type: MAUB_47620.
9. Hexanoyl-[acp] + Malonyl-[acyl-carrier protein] => 3-Oxooctanoyl-[acp]. Hexanoyl-[acp] + Malonyl-[acyl-carrier protein] <=> 3-Oxooctanoyl-[acp] + CO2 + Acyl-carrier protein (R04957, EC 2.3.1.179, 2.3.1.86, 2.3.1.-). Catalysed by fatty acid synthase subunit alpha, fungi type: MAUB_47630; 3-oxoacyl-[acyl-carrier-protein] synthase II: MAUB_58680; fatty acid synthase, bacteria type: MAUB_47620.
10. 3-Oxooctanoyl-[acp] <=> (3R)-3-Hydroxyoctanoyl-[acyl-carrier protein]. (3R)-3-Hydroxyoctanoyl-[acyl-carrier protein] + NADP+ <=> 3-Oxooctanoyl-[acp] + NADPH + H+ (R04536, EC 1.1.1.100, 2.3.1.86, 2.3.1.-). Catalysed by 3-oxoacyl-[acyl-carrier protein] reductase: fabG_7; fatty acid synthase subunit alpha, fungi type: MAUB_47630; fatty acid synthase, bacteria type: MAUB_47620.
11. (3R)-3-Hydroxyoctanoyl-[acyl-carrier protein] <=> trans-Oct-2-enoyl-[acp]. (3R)-3-Hydroxyoctanoyl-[acyl-carrier protein] <=> trans-Oct-2-enoyl-[acp] + H2O (R04537, EC 2.3.1.-). Catalysed by fatty acid synthase, bacteria type: MAUB_47620.
12. trans-Oct-2-enoyl-[acp] <=> Octanoyl-[acp]. Octanoyl-[acp] + NAD+ <=> trans-Oct-2-enoyl-[acp] + NADH + H+ (R04958, EC 2.3.1.-). Catalysed by fatty acid synthase, bacteria type: MAUB_47620.
13. Octanoyl-[acp] + Malonyl-[acyl-carrier protein] => 3-Oxodecanoyl-[acp]. Octanoyl-[acp] + Malonyl-[acyl-carrier protein] <=> 3-Oxodecanoyl-[acp] + CO2 + Acyl-carrier protein (R04960, EC 2.3.1.179, 2.3.1.86, 2.3.1.-). Catalysed by fatty acid synthase subunit alpha, fungi type: MAUB_47630; 3-oxoacyl-[acyl-carrier-protein] synthase II: MAUB_58680; fatty acid synthase, bacteria type: MAUB_47620.
14. 3-Oxodecanoyl-[acp] <=> (3R)-3-Hydroxydecanoyl-[acyl-carrier protein]. (3R)-3-Hydroxydecanoyl-[acyl-carrier protein] + NADP+ <=> 3-Oxodecanoyl-[acp] + NADPH (R04534, EC 1.1.1.100, 2.3.1.86, 2.3.1.-). Catalysed by 3-oxoacyl-[acyl-carrier protein] reductase: fabG_7; fatty acid synthase subunit alpha, fungi type: MAUB_47630; fatty acid synthase, bacteria type: MAUB_47620.
15. (3R)-3-Hydroxydecanoyl-[acyl-carrier protein] <=> trans-Dec-2-enoyl-[acp]. (3R)-3-Hydroxydecanoyl-[acyl-carrier protein] <=> trans-Dec-2-enoyl-[acp] + H2O (R04535, EC 2.3.1.-). Catalysed by fatty acid synthase, bacteria type: MAUB_47620.
16. trans-Dec-2-enoyl-[acp] <=> Decanoyl-[acp]. Decanoyl-[acp] + NAD+ <=> trans-Dec-2-enoyl-[acp] + NADH + H+ (R04961, EC 2.3.1.-). Catalysed by fatty acid synthase, bacteria type: MAUB_47620.
17. Decanoyl-[acp] + Malonyl-[acyl-carrier protein] => 3-Oxododecanoyl-[acp]. Decanoyl-[acp] + Malonyl-[acyl-carrier protein] <=> 3-Oxododecanoyl-[acp] + CO2 + Acyl-carrier protein (R04963, EC 2.3.1.179, 2.3.1.86, 2.3.1.-). Catalysed by fatty acid synthase subunit alpha, fungi type: MAUB_47630; 3-oxoacyl-[acyl-carrier-protein] synthase II: MAUB_58680; fatty acid synthase, bacteria type: MAUB_47620.
18. 3-Oxododecanoyl-[acp] <=> (3R)-3-Hydroxydodecanoyl-[acyl-carrier protein]. (3R)-3-Hydroxydodecanoyl-[acyl-carrier protein] + NADP+ <=> 3-Oxododecanoyl-[acp] + NADPH + H+ (R04964, EC 1.1.1.100, 2.3.1.86, 2.3.1.-). Catalysed by 3-oxoacyl-[acyl-carrier protein] reductase: fabG_7; fatty acid synthase subunit alpha, fungi type: MAUB_47630; fatty acid synthase, bacteria type: MAUB_47620.
19. (3R)-3-Hydroxydodecanoyl-[acyl-carrier protein] <=> trans-Dodec-2-enoyl-[acp]. (3R)-3-Hydroxydodecanoyl-[acyl-carrier protein] <=> trans-Dodec-2-enoyl-[acp] + H2O (R04965, EC 2.3.1.-). Catalysed by fatty acid synthase, bacteria type: MAUB_47620.
20. trans-Dodec-2-enoyl-[acp] <=> Dodecanoyl-[acyl-carrier protein]. Dodecanoyl-[acyl-carrier protein] + NAD+ <=> trans-Dodec-2-enoyl-[acp] + NADH + H+ (R04724, EC 2.3.1.-). Catalysed by fatty acid synthase, bacteria type: MAUB_47620.
21. Dodecanoyl-[acyl-carrier protein] + Malonyl-[acyl-carrier protein] => 3-Oxotetradecanoyl-[acp]. Dodecanoyl-[acyl-carrier protein] + Malonyl-[acyl-carrier protein] <=> 3-Oxotetradecanoyl-[acp] + CO2 + Acyl-carrier protein (R04726, EC 2.3.1.179, 2.3.1.86, 2.3.1.-). Catalysed by fatty acid synthase subunit alpha, fungi type: MAUB_47630; 3-oxoacyl-[acyl-carrier-protein] synthase II: MAUB_58680; fatty acid synthase, bacteria type: MAUB_47620.
22. 3-Oxotetradecanoyl-[acp] <=> (3R)-3-Hydroxytetradecanoyl-[acyl-carrier protein]. (3R)-3-Hydroxytetradecanoyl-[acyl-carrier protein] + NADP+ <=> 3-Oxotetradecanoyl-[acp] + NADPH + H+ (R04566, EC 1.1.1.100, 2.3.1.86, 2.3.1.-). Catalysed by 3-oxoacyl-[acyl-carrier protein] reductase: fabG_7; fatty acid synthase subunit alpha, fungi type: MAUB_47630; fatty acid synthase, bacteria type: MAUB_47620.
23. (3R)-3-Hydroxytetradecanoyl-[acyl-carrier protein] <=> trans-Tetradec-2-enoyl-[acp]. (3R)-3-Hydroxytetradecanoyl-[acyl-carrier protein] <=> trans-Tetradec-2-enoyl-[acp] + H2O (R04568, EC 2.3.1.-). Catalysed by fatty acid synthase, bacteria type: MAUB_47620.
24. trans-Tetradec-2-enoyl-[acp] <=> Tetradecanoyl-[acp]. Tetradecanoyl-[acp] + NAD+ <=> trans-Tetradec-2-enoyl-[acp] + NADH + H+ (R04966, EC 2.3.1.-). Catalysed by fatty acid synthase, bacteria type: MAUB_47620.
25. Tetradecanoyl-[acp] + Malonyl-[acyl-carrier protein] => 3-Oxohexadecanoyl-[acp]. Tetradecanoyl-[acp] + Malonyl-[acyl-carrier protein] <=> 3-Oxohexadecanoyl-[acp] + CO2 + Acyl-carrier protein (R04968, EC 2.3.1.179, 2.3.1.86, 2.3.1.-). Catalysed by fatty acid synthase subunit alpha, fungi type: MAUB_47630; 3-oxoacyl-[acyl-carrier-protein] synthase II: MAUB_58680; fatty acid synthase, bacteria type: MAUB_47620.
26. 3-Oxohexadecanoyl-[acp] <=> (3R)-3-Hydroxypalmitoyl-[acyl-carrier protein]. (3R)-3-Hydroxypalmitoyl-[acyl-carrier protein] + NADP+ <=> 3-Oxohexadecanoyl-[acp] + NADPH + H+ (R04543, EC 1.1.1.100, 2.3.1.86, 2.3.1.-). Catalysed by 3-oxoacyl-[acyl-carrier protein] reductase: fabG_7; fatty acid synthase subunit alpha, fungi type: MAUB_47630; fatty acid synthase, bacteria type: MAUB_47620.
27. (3R)-3-Hydroxypalmitoyl-[acyl-carrier protein] <=> trans-Hexadec-2-enoyl-[acp]. (3R)-3-Hydroxypalmitoyl-[acyl-carrier protein] <=> trans-Hexadec-2-enoyl-[acp] + H2O (R04544, EC 2.3.1.-). Catalysed by fatty acid synthase, bacteria type: MAUB_47620.
28. trans-Hexadec-2-enoyl-[acp] <=> Hexadecanoyl-[acp]. Hexadecanoyl-[acp] + NAD+ <=> trans-Hexadec-2-enoyl-[acp] + NADH + H+ (R04969, EC 2.3.1.-). Catalysed by fatty acid synthase, bacteria type: MAUB_47620.

[Fatty acid biosynthesis, initiation (module M00082, complete in this genome)]
1. Acetyl-CoA <=> Malonyl-CoA. ATP + Acetyl-CoA + HCO3- <=> ADP + Orthophosphate + Malonyl-CoA (R00742, EC 6.4.1.2). Catalysed by acetyl-CoA carboxylase biotin carboxyl carrier protein: MAUB_16630; acetyl-CoA/propionyl-CoA/long-chain acyl-CoA carboxylase, biotin carboxylase, biotin carboxyl carrier protein: MAUB_17590; acetyl-CoA/propionyl-CoA carboxylase carboxyl transferase subunit: MAUB_50700.
2. Malonyl-CoA => Malonyl-[acyl-carrier protein]. Malonyl-CoA + Acyl-carrier protein <=> CoA + Malonyl-[acyl-carrier protein] (R01626, EC 2.3.1.39, 2.3.1.-). Catalysed by [acyl-carrier-protein] S-malonyltransferase: fabD2 (MAUB_22540), fabD_1 (MAUB_50750); fatty acid synthase, bacteria type: MAUB_47620.
3. From the substrate of step 1: Acetyl-CoA => Acetyl-[acyl-carrier protein]. Acetyl-CoA + Acyl-carrier protein <=> CoA + Acetyl-[acyl-carrier protein] (R01624, EC 2.3.1.-). Catalysed by fatty acid synthase, bacteria type: MAUB_47620.
4. Acetyl-[acyl-carrier protein] + Malonyl-[acyl-carrier protein] => Acetoacetyl-[acp]. Reaction R04355 (MAUB_47630, MAUB_58680, MAUB_47620), as in step 1 of module M00083.
- Alternative to steps 3-4: Acetyl-CoA + Malonyl-[acyl-carrier protein] => Acetoacetyl-[acp]. Acetyl-CoA + Malonyl-[acyl-carrier protein] <=> Acetoacetyl-[acp] + CoA + CO2 (R10707, EC 2.3.1.180). Catalysed by 3-oxoacyl-[acyl-carrier-protein] synthase III: MAUB_05550.

[Further reactions]
- Hexadecanoic acid => Palmitoyl-CoA. ATP + Hexadecanoic acid + CoA <=> AMP + Palmitoyl-CoA + Diphosphate (R01280, EC 6.2.1.3). Catalysed by long-chain-fatty-acid---CoA ligase: MAUB_05660, fadD_1 (MAUB_19300), MAUB_19390, MAUB_23370, MAUB_29360, fadD_2 (MAUB_36390), MAUB_51810.
- Acyl-[acyl-carrier protein] + Malonyl-[acyl-carrier protein] => 3-Oxoacyl-[acyl-carrier protein]. Acyl-[acyl-carrier protein] + Malonyl-[acyl-carrier protein] <=> 3-Oxoacyl-[acyl-carrier protein] + CO2 + Acyl-carrier protein (R02768, EC 2.3.1.179). Catalysed by 3-oxoacyl-[acyl-carrier-protein] synthase II: MAUB_58680.
- 3-Oxoacyl-[acyl-carrier protein] <=> (3R)-3-Hydroxyacyl-[acyl-carrier protein]. (3R)-3-Hydroxyacyl-[acyl-carrier protein] + NADP+ <=> 3-Oxoacyl-[acyl-carrier protein] + NADPH + H+ (R02767, EC 1.1.1.100). Catalysed by 3-oxoacyl-[acyl-carrier protein] reductase: fabG_7.
- Hexadecanoyl-[acp] + Malonyl-[acyl-carrier protein] => 3-Oxostearoyl-[acp]. Hexadecanoyl-[acp] + Malonyl-[acyl-carrier protein] <=> 3-Oxostearoyl-[acp] + Acyl-carrier protein + CO2 (R07762, EC 2.3.1.179, 2.3.1.-). Catalysed by 3-oxoacyl-[acyl-carrier-protein] synthase II: MAUB_58680; fatty acid synthase, bacteria type: MAUB_47620.
- 3-Oxostearoyl-[acp] <=> (3R)-3-Hydroxyoctadecanoyl-[acyl-carrier protein]. 3-Oxostearoyl-[acp] + NADPH + H+ <=> (3R)-3-Hydroxyoctadecanoyl-[acyl-carrier protein] + NADP+ (R07763, EC 1.1.1.100, 2.3.1.-). Catalysed by 3-oxoacyl-[acyl-carrier protein] reductase: fabG_7; fatty acid synthase, bacteria type: MAUB_47620.
- (3R)-3-Hydroxyoctadecanoyl-[acyl-carrier protein] <=> (2E)-Octadecenoyl-[acp]. (3R)-3-Hydroxyoctadecanoyl-[acyl-carrier protein] <=> (2E)-Octadecenoyl-[acp] + H2O (R07764, EC 2.3.1.-). Catalysed by fatty acid synthase, bacteria type: MAUB_47620.
- (2E)-Octadecenoyl-[acp] <=> Octadecanoyl-[acyl-carrier protein]. (2E)-Octadecenoyl-[acp] + NADH + H+ <=> Octadecanoyl-[acyl-carrier protein] + NAD+ (R07765, EC 2.3.1.-). Catalysed by fatty acid synthase, bacteria type: MAUB_47620.
- Octadecanoyl-[acyl-carrier protein] => Oleoyl-[acyl-carrier protein]. Octadecanoyl-[acyl-carrier protein] + 2 Reduced ferredoxin + Oxygen + 2 H+ <=> Oleoyl-[acyl-carrier protein] + 2 Oxidized ferredoxin + 2 H2O (R03370, EC 1.14.19.2). Catalysed by acyl-[acyl-carrier protein] desaturase: MAUB_39470; acyl-[acyl-carrier protein] desaturase: MAUB_43350.
- Hexadecanoyl-[acp] => Hexadecenoyl-[acyl-carrier protein]. Hexadecanoyl-[acp] + 2 Reduced ferredoxin + Oxygen + 2 H+ <=> Hexadecenoyl-[acyl-carrier protein] + 2 Oxidized ferredoxin + 2 H2O (R08161, EC 1.14.19.2). Catalysed by acyl-[acyl-carrier protein] desaturase: MAUB_39470; acyl-[acyl-carrier protein] desaturase: MAUB_43350.
- Hexadecanoyl-[acp] => Palmitoyl-CoA. Hexadecanoyl-[acp] + CoA <=> Palmitoyl-CoA + Acyl-carrier protein (R10700, EC 2.3.1.-). Catalysed by fatty acid synthase, bacteria type: MAUB_47620.
- Long-chain fatty acid => Long-chain acyl-CoA. ATP + Long-chain fatty acid + CoA <=> AMP + Diphosphate + Long-chain acyl-CoA (R00390, EC 6.2.1.3). Catalysed by long-chain-fatty-acid---CoA ligase: MAUB_05660, fadD_1, MAUB_19390, MAUB_23370, MAUB_29360, fadD_2, MAUB_51810.
- Malonyl-CoA + Acetyl-CoA => Long-chain acyl-CoA. Acetyl-CoA + n Malonyl-CoA + 2n NADPH + 4n H+ <=> Long-chain acyl-CoA + n CoA + n CO2 + 2n NADP+ + n H2O (R05190, EC 2.3.1.86). Catalysed by fatty acid synthase subunit alpha, fungi type: MAUB_47630.
- Malonyl-CoA + Acetyl-CoA => Long-chain acyl-CoA. Acetyl-CoA + n Malonyl-CoA + n NADPH + n NADH + 2n H+ <=> Long-chain acyl-CoA + n CoA + n CO2 + n NADP+ + n NAD+ + n H2O (R12328, EC 2.3.1.-). Catalysed by fatty acid synthase, bacteria type: MAUB_47620.

[Modules complete in this genome]
- beta-Oxidation, acyl-CoA synthesis (M00086)
- Fatty acid biosynthesis, initiation (M00082)
- Fatty acid biosynthesis, elongation (M00083)
